Pathway: Biotin metabolism - Enterobacteriaceae bacterium S05
KEGG pathway ebu00780
Organism: Enterobacteriaceae bacterium S05 (Prokaryotes > Bacteria > Enterobacteria > unclassified Enterobacteriaceae)
Derived from the reference map by orthology, which does not show that the pathway is active here.
Class: Metabolism > Metabolism of cofactors and vitamins

[Pimeloyl-ACP biosynthesis, BioC-BioH pathway, malonyl-ACP => pimeloyl-ACP (module M00572, complete in this genome)]
1) Malonyl-[acyl-carrier protein] => Malonyl-[acp] methyl ester. S-Adenosyl-L-methionine + Malonyl-[acyl-carrier protein] <=> S-Adenosyl-L-homocysteine + Malonyl-[acp] methyl ester (R09543, EC 2.1.1.197). Catalysed by malonyl-CoA O-methyltransferase: CUC76_07350.
2) Malonyl-[acp] methyl ester => 3-Ketoglutaryl-[acp] methyl ester. Malonyl-[acp] methyl ester + Malonyl-[acyl-carrier protein] <=> 3-Ketoglutaryl-[acp] methyl ester + CO2 + Acyl-carrier protein (R10115, EC 2.3.1.179, 2.3.1.41). Catalysed by 3-oxoacyl-[acyl-carrier-protein] synthase I: CUC76_16995, CUC76_22800; 3-oxoacyl-[acyl-carrier-protein] synthase II: fabF (CUC76_02250), CUC76_05765, CUC76_16980.
3) 3-Ketoglutaryl-[acp] methyl ester => 3-Hydroxyglutaryl-[acp] methyl ester. 3-Ketoglutaryl-[acp] methyl ester + NADPH + H+ <=> 3-Hydroxyglutaryl-[acp] methyl ester + NADP+ (R10116, EC 1.1.1.100). Catalysed by 3-oxoacyl-[acyl-carrier protein] reductase: CUC76_05775, CUC76_16985, CUC76_21585.
4) 3-Hydroxyglutaryl-[acp] methyl ester => Enoylglutaryl-[acp] methyl ester. 3-Hydroxyglutaryl-[acp] methyl ester <=> Enoylglutaryl-[acp] methyl ester + H2O (R10117, EC 4.2.1.59). Catalysed by 3-hydroxyacyl-[acyl-carrier-protein] dehydratase: fabZ (CUC76_10645).
5) Enoylglutaryl-[acp] methyl ester => Glutaryl-[acp] methyl ester. Enoylglutaryl-[acp] methyl ester + NADPH + H+ <=> Glutaryl-[acp] methyl ester + NADP+ (R10118, EC 1.3.1.10). Catalysed by enoyl-[acyl-carrier protein] reductase I: CUC76_04265.
6) Glutaryl-[acp] methyl ester => 3-Ketopimeloyl-[acp] methyl ester. Glutaryl-[acp] methyl ester + Malonyl-[acyl-carrier protein] <=> 3-Ketopimeloyl-[acp] methyl ester + CO2 + Acyl-carrier protein (R10119, EC 2.3.1.179, 2.3.1.41). Catalysed by 3-oxoacyl-[acyl-carrier-protein] synthase I: CUC76_16995, CUC76_22800; 3-oxoacyl-[acyl-carrier-protein] synthase II: fabF, CUC76_05765, CUC76_16980.
7) 3-Ketopimeloyl-[acp] methyl ester => 3-Hydroxypimeloyl-[acp] methyl ester. 3-Ketopimeloyl-[acp] methyl ester + NADPH + H+ <=> 3-Hydroxypimeloyl-[acp] methyl ester + NADP+ (R10120, EC 1.1.1.100). Catalysed by 3-oxoacyl-[acyl-carrier protein] reductase: CUC76_05775, CUC76_16985, CUC76_21585.
8) 3-Hydroxypimeloyl-[acp] methyl ester => Enoylpimeloyl-[acp] methyl ester. 3-Hydroxypimeloyl-[acp] methyl ester <=> Enoylpimeloyl-[acp] methyl ester + H2O (R10121, EC 4.2.1.59). Catalysed by 3-hydroxyacyl-[acyl-carrier-protein] dehydratase: fabZ.
9) Enoylpimeloyl-[acp] methyl ester => Pimeloyl-[acyl-carrier protein] methyl ester. Enoylpimeloyl-[acp] methyl ester + NADPH + H+ <=> Pimeloyl-[acyl-carrier protein] methyl ester + NADP+ (R10122, EC 1.3.1.10). Catalysed by enoyl-[acyl-carrier protein] reductase I: CUC76_04265.
10) Pimeloyl-[acyl-carrier protein] methyl ester => Pimeloyl-[acyl-carrier protein]. Pimeloyl-[acyl-carrier protein] methyl ester + H2O <=> Pimeloyl-[acyl-carrier protein] + Methanol (R09725, EC 3.1.1.85). Catalysed by pimeloyl-[acyl-carrier protein] methyl ester esterase: CUC76_17350.

[Biotin biosynthesis, pimeloyl-ACP/CoA => biotin (module M00123, complete in this genome)]
1) Pimeloyl-[acyl-carrier protein] => 8-Amino-7-oxononanoate. Pimeloyl-[acyl-carrier protein] + L-Alanine <=> 8-Amino-7-oxononanoate + Acyl-carrier protein + CO2 (R10124, EC 2.3.1.47). Catalysed by 8-amino-7-oxononanoate synthase: bioF (CUC76_07355).
2) New starting compound: Pimeloyl-CoA => 8-Amino-7-oxononanoate. Pimeloyl-CoA + L-Alanine <=> 8-Amino-7-oxononanoate + CoA + CO2 (R03210, EC 2.3.1.47). Catalysed by 8-amino-7-oxononanoate synthase: bioF.
3) 8-Amino-7-oxononanoate => 7,8-Diaminononanoate. S-Adenosyl-L-methionine + 8-Amino-7-oxononanoate <=> S-Adenosyl-4-methylthio-2-oxobutanoate + 7,8-Diaminononanoate (R03231, EC 2.6.1.62). Catalysed by adenosylmethionine---8-amino-7-oxononanoate aminotransferase: CUC76_07365.
4) 7,8-Diaminononanoate => Dethiobiotin. ATP + 7,8-Diaminononanoate + CO2 <=> ADP + Orthophosphate + Dethiobiotin (R03182, EC 6.3.3.3). Catalysed by dethiobiotin synthetase: CUC76_03120, bioD (CUC76_07345).
5) Dethiobiotin => Biotin. Dethiobiotin + Sulfur donor + 2 S-Adenosyl-L-methionine + 2 e- + 2 H+ <=> Biotin + 2 L-Methionine + 2 5'-Deoxyadenosine (R01078, EC 2.8.1.6). Catalysed by biotin synthase: CUC76_07360.

[Further reactions]
* 8-Amino-7-(carboxyamino)nonanoate => Dethiobiotin. 8-Amino-7-(carboxyamino)nonanoate + ATP <=> Dethiobiotin + ADP + Orthophosphate (R12934, EC 6.3.3.3). Catalysed by dethiobiotin synthetase: CUC76_03120, bioD.
* Biotin => Biotinyl-5'-AMP. ATP + Biotin <=> Diphosphate + Biotinyl-5'-AMP (R01074, EC 6.3.4.15). Catalysed by BirA family transcriptional regulator, biotin operon repressor / biotin---[acetyl-CoA-carboxylase] ligase: CUC76_14350.
* Biotinyl-5'-AMP => Holo-[carboxylase]. Biotinyl-5'-AMP + Apo-[carboxylase] <=> AMP + Holo-[carboxylase] (R05145, EC 6.3.4.15). Catalysed by BirA family transcriptional regulator, biotin operon repressor / biotin---[acetyl-CoA-carboxylase] ligase: CUC76_14350.
* Biotin sulfoxide => Biotin. Biotin sulfoxide + NADPH + H+ <=> Biotin + NADP+ + H2O (R10127, EC 1.-.-.-). Catalysed by biotin/methionine sulfoxide reductase: CUC76_08185, CUC76_16605.

[Modules complete in this genome]
* Biotin biosynthesis, pimeloyl-ACP/CoA => biotin (M00123)
* Pimeloyl-ACP biosynthesis, BioC-BioH pathway, malonyl-ACP => pimeloyl-ACP (M00572)
